A KEGG organism pathway
Organism: Asticcacaulis excentricus (Prokaryotes > Bacteria > Alphaproteobacteria > Asticcacaulis)
Genes are placed on KEGG's reference pathway by orthology. The organism may not use every step.

[Genes]
Astex_0965: preprotein translocase, SecY subunit [K03076]
Astex_2743: preprotein translocase, SecE subunit [K03073]
Astex_2896: preprotein translocase, SecG subunit [K03075]
Astex_1240: protein-export membrane protein SecD [K12257]
Astex_1239: preprotein translocase, YajC subunit [K03210]
Astex_1828: membrane protein insertase, YidC/Oxa1 family [K03217]
Astex_3258: preprotein translocase, SecA subunit [K03070; EC 7.4.2.8]
Astex_0153: protein-export protein SecB [K03071]
Astex_0200: signal recognition particle protein [K03106; EC 3.6.5.4]
ffs (Astex_R0012): SRP RNA; RNA component of signal recognition particle [K01983]
Astex_0269: signal recognition particle-docking protein FtsY [K03110]
Astex_1352: twin-arginine translocation protein, TatA/E family subunit [K03116]
Astex_1351: twin-arginine translocation protein, TatB subunit [K03117]
Astex_1350: Sec-independent protein translocase, TatC subunit [K03118]
Astex_2962: signal peptidase I [K03100; EC 3.4.21.89]
Astex_3466: lipoprotein signal peptidase [K03101; EC 3.4.23.36]

The pathway described above: Protein export - Asticcacaulis excentricus
KEGG pathway aex03060
Class: Genetic Information Processing > Folding, sorting and degradation
